Fatty acid biosynthesis in Stutzerimonas zhaodongensis

Class: Lipid metabolism. Proteins placed by automatic annotation (unreviewed entries).

Member: enoyl-[acyl-carrier-protein] reductase (NADH) (EC 1.3.1.9). Genes: EA797_17480 (A0A3M2HFE7)
  a 2,3-saturated acyl-[ACP] + NAD(+) = a (2E)-enoyl-[ACP] + NADH + H(+) [RHEA:10240]
Member: 3-hydroxyacyl-[acyl-carrier-protein] dehydratase (EC 4.2.1.59); trans-2-decenoyl-[acyl-carrier-protein] isomerase (EC 5.3.3.14). Genes: fabA (EA797_05010, A0A3M2HWB3)
  a (3R)-hydroxyacyl-[ACP] = a (2E)-enoyl-[ACP] + H2O [RHEA:13097]
  (3R)-hydroxydecanoyl-[ACP] = (2E)-decenoyl-[ACP] + H2O [RHEA:41860]
  (2E)-decenoyl-[ACP] = (3Z)-decenoyl-[ACP] [RHEA:23568]
Member: 3-oxoacyl-[acyl-carrier-protein] reductase (EC 1.1.1.100). Genes: fabG (EA797_10635, A0A3M2HLS7)
  a (3R)-hydroxyacyl-[ACP] + NADP(+) = a 3-oxoacyl-[ACP] + NADPH + H(+) [RHEA:17397]
Member: beta-ketoacyl-[acyl-carrier-protein] synthase I (EC 2.3.1.41). Genes: EA797_05015 (A0A3M2I1T0)
  a fatty acyl-[ACP] + malonyl-[ACP] + H(+) = a 3-oxoacyl-[ACP] + holo-[ACP] + CO2 [RHEA:22836]
  (3Z)-decenoyl-[ACP] + malonyl-[ACP] + H(+) = 3-oxo-(5Z)-dodecenoyl-[ACP] + holo-[ACP] + CO2 [RHEA:54940]
Member: beta-ketoacyl-[acyl-carrier-protein] synthase I (EC 2.3.1.41); beta-ketoacyl-[acyl-carrier-protein] synthase II (EC 2.3.1.179). Genes: fabF (EA797_10625, A0A3M2HJR3), fabF (EA797_14270, A0A3M2HTK8)
  a fatty acyl-[ACP] + malonyl-[ACP] + H(+) = a 3-oxoacyl-[ACP] + holo-[ACP] + CO2 [RHEA:22836]
  (9Z)-hexadecenoyl-[ACP] + malonyl-[ACP] + H(+) = 3-oxo-(11Z)-octadecenoyl-[ACP] + holo-[ACP] + CO2 [RHEA:55040]
Other members. Genes: acpP (DQ403_04480, A0A365PXU1), EA797_16005 (A0A3M2HG97), EA797_19790 (A0A3M2HMC6), EA797_16020 (A0A3M2HN37), acpP (EA797_15950, A0A3M2HRD7)
